# Pyrimidine metabolism - Bombus huntii (Hunt bumble bee)
KEGG pathway bhun00240
Organism: Bombus huntii (Hunt bumble bee) (Eukaryotes > Animals > Insects > Hymenoptera)
Derived from the reference map by orthology, which does not show that the pathway is active here.
Class: Metabolism > Nucleotide metabolism

[Pyrimidine degradation, uracil => beta-alanine, thymine => 3-aminoisobutanoate (module M00046, complete in this genome)]
1. Uracil <=> 5,6-Dihydrouracil. 5,6-Dihydrouracil + NADP+ <=> Uracil + NADPH + H+ (R00978, EC 1.3.1.2). Catalysed by dihydropyrimidine dehydrogenase (NADP+): su(r) (126866355).
2. 5,6-Dihydrouracil <=> 3-Ureidopropionate. 5,6-Dihydrouracil + H2O <=> 3-Ureidopropionate (R02269, EC 3.5.2.2). Catalysed by dihydropyrimidinase: CRMP (126868518).
3. 3-Ureidopropionate => beta-Alanine. 3-Ureidopropionate + H2O <=> beta-Alanine + CO2 + Ammonia (R00905, EC 3.5.1.6). Catalysed by beta-ureidopropionase: pyd3 (126874517).
4. New starting compound: Thymine <=> (R)-5,6-Dihydrothymine. (R)-5,6-Dihydrothymine + NADP+ <=> Thymine + NADPH + H+ (R01415, EC 1.3.1.2). Catalysed by dihydropyrimidine dehydrogenase (NADP+): su(r).
5. (R)-5,6-Dihydrothymine <=> (R)-3-Ureidoisobutyrate. (R)-5,6-Dihydrothymine + H2O <=> (R)-3-Ureidoisobutyrate (R03055, EC 3.5.2.2). Catalysed by dihydropyrimidinase: CRMP.
6. (R)-3-Ureidoisobutyrate => (R)-3-Amino-2-methylpropanoate. (R)-3-Ureidoisobutyrate + H2O <=> (R)-3-Amino-2-methylpropanoate + CO2 + Ammonia (R04666, EC 3.5.1.6). Catalysed by beta-ureidopropionase: pyd3.

[Pyrimidine ribonucleotide biosynthesis, UMP => UDP/UTP,CDP/CTP (module M00052, complete in this genome)]
1. UMP <=> UDP. ATP + UMP <=> ADP + UDP (R00158, EC 2.7.4.14). Catalysed by UMP-CMP kinase: Dak1 (126874059).
2. UDP <=> UTP. ATP + UDP <=> ADP + UTP (R00156, EC 2.7.4.6). Catalysed by nucleoside-diphosphate kinase: 126865041, nmdyn-D7 (126866678), awd (126870051).
3. UTP => CTP. ATP + UTP + Ammonia <=> ADP + Orthophosphate + CTP (R00571, EC 6.3.4.2). Catalysed by CTP synthase: Ctps (126873674). Alternatively: ATP + UTP + L-Glutamine + H2O <=> ADP + Orthophosphate + CTP + L-Glutamate (R00573, EC 6.3.4.2). Catalysed by CTP synthase: Ctps.
4. CTP <=> CDP. ATP + CDP <=> ADP + CTP (R00570, EC 2.7.4.6). Catalysed by nucleoside-diphosphate kinase: 126865041, nmdyn-D7, awd.

[Deoxyribonucleotide biosynthesis, ADP/GDP/CDP/UDP => dATP/dGTP/dCTP/dUTP (module M00053, complete in this genome)]
1. ADP => dADP. dADP + Thioredoxin disulfide + H2O <=> Thioredoxin + ADP (R02017, EC 1.17.4.1). Catalysed by ribonucleoside-diphosphate reductase subunit M1: RnrL (126875335); ribonucleoside-diphosphate reductase subunit M2: RnrS (126870081).
2. dADP => dATP. ATP + dADP <=> ADP + dATP (R01137, EC 2.7.4.6). Catalysed by nucleoside-diphosphate kinase: 126865041, nmdyn-D7, awd.
3. New starting compound: GDP => dGDP. dGDP + Thioredoxin disulfide + H2O <=> GDP + Thioredoxin (R02019, EC 1.17.4.1). Catalysed by ribonucleoside-diphosphate reductase subunit M1: RnrL; ribonucleoside-diphosphate reductase subunit M2: RnrS.
4. dGDP => dGTP. ATP + dGDP <=> ADP + dGTP (R01857, EC 2.7.4.6). Catalysed by nucleoside-diphosphate kinase: 126865041, nmdyn-D7, awd.
5. New starting compound: CDP => dCDP. dCDP + Thioredoxin disulfide + H2O <=> Thioredoxin + CDP (R02024, EC 1.17.4.1). Catalysed by ribonucleoside-diphosphate reductase subunit M1: RnrL; ribonucleoside-diphosphate reductase subunit M2: RnrS.
6. dCDP <=> dCTP. ATP + dCDP <=> ADP + dCTP (R02326, EC 2.7.4.6). Catalysed by nucleoside-diphosphate kinase: 126865041, nmdyn-D7, awd.
7. New starting compound: UDP => dUDP. dUDP + Thioredoxin disulfide + H2O <=> Thioredoxin + UDP (R02018, EC 1.17.4.1). Catalysed by ribonucleoside-diphosphate reductase subunit M1: RnrL; ribonucleoside-diphosphate reductase subunit M2: RnrS.
8. dUDP <=> dUTP. ATP + dUDP <=> ADP + dUTP (R02331, EC 2.7.4.6). Catalysed by nucleoside-diphosphate kinase: 126865041, nmdyn-D7, awd.

[De novo pyrimidine biosynthesis, glutamine (+ PRPP) => UMP (module M00051, partly present)]
1. L-Glutamine => Carbamoyl phosphate. 2 ATP + L-Glutamine + HCO3- + H2O <=> 2 ADP + Orthophosphate + L-Glutamate + Carbamoyl phosphate (R00575, EC 6.3.5.5). Catalysed by carbamoyl-phosphate synthase / aspartate carbamoyltransferase / dihydroorotase: rudimentary (126872398).
2. Carbamoyl phosphate => N-Carbamoyl-L-aspartate. Carbamoyl phosphate + L-Aspartate <=> Orthophosphate + N-Carbamoyl-L-aspartate (R01397, EC 2.1.3.2). Catalysed by carbamoyl-phosphate synthase / aspartate carbamoyltransferase / dihydroorotase: rudimentary.
3. N-Carbamoyl-L-aspartate <=> (S)-Dihydroorotate. (S)-Dihydroorotate + H2O <=> N-Carbamoyl-L-aspartate (R01993, EC 3.5.2.3). Catalysed by carbamoyl-phosphate synthase / aspartate carbamoyltransferase / dihydroorotase: rudimentary.
4. (S)-Dihydroorotate <=> Orotate. (S)-Dihydroorotate + Quinone <=> Orotate + Hydroquinone (R01868, EC 1.3.5.2). Catalysed by dihydroorotate dehydrogenase: Dhod (126869986).
5. Orotate + 5-Phospho-alpha-D-ribose 1-diphosphate <=> Orotidine 5'-phosphate. Orotidine 5'-phosphate + Diphosphate <=> Orotate + 5-Phospho-alpha-D-ribose 1-diphosphate (R01870, EC 2.4.2.10). Catalysed by uridine monophosphate synthetase: r-l (126873114).
6. Orotidine 5'-phosphate => UMP. Orotidine 5'-phosphate <=> UMP + CO2 (R00965, EC 4.1.1.23). Catalysed by uridine monophosphate synthetase: r-l.

[Pyrimidine deoxyribonucleotide biosynthesis, UDP => dTTP (module M00938, partly present)]
1. UDP => dUDP. Reaction R02018 (RnrL, RnrS), as in step 7 of module M00053.
2. dUDP <=> dUTP. Reaction R02331 (126865041, nmdyn-D7, awd), as in step 8 of module M00053.
3. dUTP => dUMP. Reaction R02100. No gene is listed for this step.
4. dUMP => dTMP. dUMP + 5,10-Methylenetetrahydrofolate <=> Dihydrofolate + dTMP (R02101, EC 2.1.1.45). Catalysed by thymidylate synthase: Ts (126874794).
5. dTMP => dTDP. ATP + dTMP <=> ADP + dTDP (R02094, EC 2.7.4.9). Catalysed by dTMP kinase: 126865180.
6. dTDP <=> dTTP. ATP + dTDP <=> ADP + dTTP (R02093, EC 2.7.4.6). Catalysed by nucleoside-diphosphate kinase: 126865041, nmdyn-D7, awd.

[Further reactions]
- UMP => Uridine. UMP + H2O <=> Uridine + Orthophosphate (R00963, EC 3.1.3.5). Catalysed by 5'-nucleotidase: Nt5b (126870360); 5'-nucleotidase: 126872975.
- Uridine => UMP. ATP + Uridine <=> ADP + UMP (R00964, EC 2.7.1.48). Catalysed by uridine kinase: Uck (126865283), l(2)k01209 (126866264).
- Uracil <=> Pseudouridine 5'-phosphate. Uracil + D-Ribose 5-phosphate <=> Pseudouridine 5'-phosphate + H2O (R01055, EC 4.2.1.70). Catalysed by pseudouridylate synthase / pseudouridine kinase: 126867038.
- Uridine => UMP. UTP + Uridine <=> UDP + UMP (R00967). Catalysed by uridine kinase: Uck, l(2)k01209.
- Uridine => UMP. GTP + Uridine <=> GDP + UMP (R00968, EC 2.7.1.48). Catalysed by uridine kinase: Uck, l(2)k01209.
- Uridine => UMP. ITP + Uridine <=> IDP + UMP (R00970). Catalysed by uridine kinase: Uck, l(2)k01209.
- Uridine <=> Uracil. Uridine + Orthophosphate <=> Uracil + alpha-D-Ribose 1-phosphate (R01876, EC 2.4.2.3). Catalysed by uridine phosphorylase: 126866592.
- Uridine => UMP. dGTP + Uridine <=> dGDP + UMP (R01880). Catalysed by uridine kinase: Uck, l(2)k01209.
- Uridine => UMP. dTTP + Uridine <=> dTDP + UMP (R02097). Catalysed by uridine kinase: Uck, l(2)k01209.
- Uridine => UMP. dCTP + Uridine <=> dCDP + UMP (R02327). Catalysed by uridine kinase: Uck, l(2)k01209.
- Uridine => UMP. dUTP + Uridine <=> dUDP + UMP (R02332). Catalysed by uridine kinase: Uck, l(2)k01209.
- UDP => UMP. UDP + H2O <=> UMP + Orthophosphate (R00155, EC 3.6.1.6). Catalysed by ectonucleoside triphosphate diphosphohydrolase 5/6: NTPase (126874245); soluble calcium-activated nucleotidase 1: 126864035.
- dUMP => dUDP. ATP + dUMP <=> ADP + dUDP (R02098, EC 2.7.4.9). Catalysed by dTMP kinase: 126865180.
- dUMP => Deoxyuridine. dUMP + H2O <=> Deoxyuridine + Orthophosphate (R02102, EC 3.1.3.5, 3.1.3.89). Catalysed by 5'-nucleotidase: Nt5b; 5'-deoxynucleotidase: 126865444; 5'-nucleotidase: 126872975.
- Deoxyuridine => dUMP. ATP + Deoxyuridine <=> ADP + dUMP (R02099, EC 2.7.1.145). Catalysed by deoxynucleoside kinase: dnk (126871547).
- Deoxyuridine <=> Uracil. Deoxyuridine + Orthophosphate <=> Uracil + 2-Deoxy-D-ribose 1-phosphate (R02484, EC 2.4.2.3). Catalysed by uridine phosphorylase: 126866592.
- dTMP => Thymidine. dTMP + H2O <=> Thymidine + Orthophosphate (R01569, EC 3.1.3.5, 3.1.3.89). Catalysed by 5'-nucleotidase: Nt5b; 5'-deoxynucleotidase: 126865444; 5'-nucleotidase: 126872975.
- Thymidine => dTMP. ATP + Thymidine <=> ADP + dTMP (R01567, EC 2.7.1.145). Catalysed by deoxynucleoside kinase: dnk.
- Cytidine => CMP. ATP + Cytidine <=> ADP + CMP (R00513, EC 2.7.1.48). Catalysed by uridine kinase: Uck, l(2)k01209.
- CMP => Cytidine. CMP + H2O <=> Cytidine + Orthophosphate (R00511, EC 3.1.3.5, 3.1.3.91). Catalysed by 5'-nucleotidase: Nt5b; 5'-nucleotidase: 126872975; 7-methylguanosine nucleotidase: cN-IIIB (126871874).
- Cytidine => CMP. UTP + Cytidine <=> UDP + CMP (R00516). Catalysed by uridine kinase: Uck, l(2)k01209.
- CMP <=> CDP. ATP + CMP <=> ADP + CDP (R00512, EC 2.7.4.14). Catalysed by UMP-CMP kinase: Dak1.
- dCMP => dUMP. dCMP + H2O <=> dUMP + Ammonia (R01663, EC 3.5.4.12). Catalysed by dCMP deaminase: 126877158.
- dCMP => Deoxycytidine. dCMP + H2O <=> Deoxycytidine + Orthophosphate (R01664, EC 3.1.3.5, 3.1.3.89). Catalysed by 5'-nucleotidase: Nt5b; 5'-deoxynucleotidase: 126865444; 5'-nucleotidase: 126872975.
- Deoxycytidine => dCMP. ATP + Deoxycytidine <=> ADP + dCMP (R01666, EC 2.7.1.145). Catalysed by deoxynucleoside kinase: dnk.
- dCMP <=> dCDP. ATP + dCMP <=> ADP + dCDP (R01665, EC 2.7.4.14). Catalysed by UMP-CMP kinase: Dak1.
- 2'-Deoxy-5-hydroxymethylcytidine-5'-diphosphate => 2'-Deoxy-5-hydroxymethylcytidine-5'-triphosphate. 2'-Deoxy-5-hydroxymethylcytidine-5'-diphosphate + ATP <=> 2'-Deoxy-5-hydroxymethylcytidine-5'-triphosphate + ADP (R00139, EC 2.7.4.6). Catalysed by nucleoside-diphosphate kinase: 126865041, nmdyn-D7, awd.
- Deoxycytidine => Deoxyuridine. Deoxycytidine + H2O <=> Deoxyuridine + Ammonia (R02485, EC 3.5.4.5). Catalysed by cytidine deaminase: 126863672.
- Cytidine => CMP. GTP + Cytidine <=> GDP + CMP (R00517, EC 2.7.1.48). Catalysed by uridine kinase: Uck, l(2)k01209.
- Cytidine => CMP. dATP + Cytidine <=> dADP + CMP (R01548). Catalysed by uridine kinase: Uck, l(2)k01209.
- Cytidine => Uridine. Cytidine + H2O <=> Uridine + Ammonia (R01878, EC 3.5.4.5). Catalysed by cytidine deaminase: 126863672.
- Cytidine => CMP. dGTP + Cytidine <=> dGDP + CMP (R02091). Catalysed by uridine kinase: Uck, l(2)k01209.
- Cytidine => CMP. dCTP + Cytidine <=> dCDP + CMP (R02371). Catalysed by uridine kinase: Uck, l(2)k01209.
- Cytidine => CMP. dUTP + Cytidine <=> dUDP + CMP (R02372). Catalysed by uridine kinase: Uck, l(2)k01209.
- P1,P4-Bis(5'-uridyl) tetraphosphate => UTP. P1,P4-Bis(5'-uridyl) tetraphosphate + H2O <=> UTP + UMP (R00969, EC 3.6.1.17). Catalysed by bis(5'-nucleosidyl)-tetraphosphatase: Apf (126869622).
- Pseudouridine => Pseudouridine 5'-phosphate. ATP + Pseudouridine <=> ADP + Pseudouridine 5'-phosphate (R03315, EC 2.7.1.83). Catalysed by pseudouridylate synthase / pseudouridine kinase: 126867038.

[Modules complete in this genome]
- Pyrimidine degradation, uracil => beta-alanine, thymine => 3-aminoisobutanoate (M00046)
- Pyrimidine ribonucleotide biosynthesis, UMP => UDP/UTP,CDP/CTP (M00052)
- Deoxyribonucleotide biosynthesis, ADP/GDP/CDP/UDP => dATP/dGTP/dCTP/dUTP (M00053)
